L-citrulline degradation

Organism: Mimulus guttatus
Source: MguttatusCyc enzyme list, placed on PMN pathways by enzyme name (computationally predicted pathway/genome database)

Identifier: CITRULLINE-DEG-PWY
Pathway class: Other Amino Acid Degradation
Evidence in the reference record: computational

Summary (from the reference record of this pathway):
General background: The citrulline degradation pathway is widely distributed among prokaryotic organisms but occurs also in eukaryotic organisms, often associated with the degradation of arginine into citrulline (e.g. arginine degradation VI (arginase 2 pathway)). About the pathway: The enzymes of this pathway, as well as arginine deiminase, have also been found in Arabidopsis thaliana, and it was shown that Arabidopsis chloroplasts can metabolize arginine and citrulline all the way to CO2. However, since Arabidopsis rarely encounters exogenous citrulline, it is thought that in this organism the pathway may serve as a means for extracting nitrogen from endogenous sources [PMID 8278506]. Organisms that employ this pathway use the enzyme ornithine carbamoyltransferase to convert L-citrulline to L-ornithine and carbamoyl-phosphate. The latter is then broken into ammonia and CO2 in an ATP-forming reaction, catalyzed by the enzyme carbamate kinase. The ornithine carbamoyltransferase (OTC) has been identified from a T-DNA-tagged mutant of Arabidopsis and has been shown to be encoded by a gene that overlaps with another, unrelated gene (AUL1), one of the rare cases of gene convergence observed in Arabidopsis [PMID 10561504]. Ornithine carbamoyltransferase has also been cloned from other plant sources such as Pisum sativum [PMID 8914525] and Canavalia lineata [PMID 10987149] [PMID 11575720].

Steps:
1. H+ + L-citrulline + phosphate <=> L-ornithine + carbamoyl phosphate (EC 2.1.3.3; ORNCARBAMTRANSFER-RXN)
   enzyme: ornithine carbamoyltransferase, encoded by Migut.M00916
2. carbamoyl phosphate + ADP <=> carbamate + ATP (EC 2.7.2; RXN-14196)
   enzyme: carbamate kinase, encoded by Migut.N03234, Migut.H01123
3. carbamate + 2 H+ => CO2 + ammonium (EC 4.2.1.104; RXN0-5222; spontaneous)

Genes (3): Migut.M00916, Migut.N03234, Migut.H01123
